DTDP-L-rhamnose biosynthesis in Planococcus halocryophilus

Class: Carbohydrate biosynthesis. Proteins placed by automatic annotation (unreviewed entries).

Member: dTDP-4-dehydrorhamnose 3,5-epimerase (EC 5.1.3.13). Genes: BBI08_08855 (A0A1C7DRD6)
  dTDP-4-dehydro-6-deoxy-alpha-D-glucose = dTDP-4-dehydro-beta-L-rhamnose [RHEA:16969]
Other members. Genes: BBI08_03980 (A0A1C7DP45), BBI08_08850 (A0A1C7DRN3)
